Organism: [Eubacterium] siraeum DSM 15702. Proteins placed by automatic annotation (unreviewed entries).

Sub-pathway: phenylpyruvate from prephenate
Step 1 of 1: prephenate dehydratase (EC 4.2.1.51); chorismate mutase (EC 5.4.99.5). Genes: EUBSIR_00295 (B0MKG2)
  prephenate + H(+) = 3-phenylpyruvate + CO2 + H2O [RHEA:21648]
  chorismate = prephenate [RHEA:13897]

Pathway: L-phenylalanine biosynthesis (amino-acid biosynthesis) in [Eubacterium] siraeum DSM 15702.
